A KEGG organism pathway
Organism: Roseovarius sp. AK1035 (Prokaryotes > Bacteria > Alphaproteobacteria > Roseovarius)
The steps and any description are KEGG's general ones. This genome's genes are matched to them by orthology.

Reaction sequence 1 (genes listed for only part of it):
(1) GTP => 2,5-Diamino-6-(5-phospho-D-ribosylamino)pyrimidin-4(3H)-one. GTP + 4 H2O <=> Formate + 2,5-Diamino-6-(5-phospho-D-ribosylamino)pyrimidin-4(3H)-one + 2 Orthophosphate (R00425, EC 3.5.4.25). Catalysed by GTP cyclohydrolase II: RAK1035_3479; 3,4-dihydroxy 2-butanone 4-phosphate synthase / GTP cyclohydrolase II: RAK1035_0115.
(2) 2,5-Diamino-6-(5-phospho-D-ribosylamino)pyrimidin-4(3H)-one => 5-Amino-6-(5'-phosphoribosylamino)uracil. 2,5-Diamino-6-(5-phospho-D-ribosylamino)pyrimidin-4(3H)-one + H2O <=> 5-Amino-6-(5'-phosphoribosylamino)uracil + Ammonia (R03459, EC 3.5.4.26). Catalysed by diaminohydroxyphosphoribosylaminopyrimidine deaminase / 5-amino-6-(5-phosphoribosylamino)uracil reductase: RAK1035_0042, RAK1035_3173.
(3) 5-Amino-6-(5'-phosphoribosylamino)uracil => 5-Amino-6-(5'-phospho-D-ribitylamino)uracil. 5-Amino-6-(5'-phospho-D-ribitylamino)uracil + NADP+ <=> 5-Amino-6-(5'-phosphoribosylamino)uracil + NADPH + H+ (R03458, EC 1.1.1.193). Catalysed by diaminohydroxyphosphoribosylaminopyrimidine deaminase / 5-amino-6-(5-phosphoribosylamino)uracil reductase: RAK1035_0042, RAK1035_3173.
(4) 5-Amino-6-(5'-phospho-D-ribitylamino)uracil => 5-Amino-6-(1-D-ribitylamino)uracil. Reaction R07280. No gene is listed for this step.
(5) New starting compound: D-Ribulose 5-phosphate => L-3,4-Dihydroxybutan-2-one 4-phosphate. D-Ribulose 5-phosphate <=> L-3,4-Dihydroxybutan-2-one 4-phosphate + Formate (R07281, EC 4.1.99.12). Catalysed by 3,4-dihydroxy 2-butanone 4-phosphate synthase / GTP cyclohydrolase II: RAK1035_0115.
(6) 5-Amino-6-(1-D-ribitylamino)uracil + L-3,4-Dihydroxybutan-2-one 4-phosphate => 6,7-Dimethyl-8-(D-ribityl)lumazine. 5-Amino-6-(1-D-ribitylamino)uracil + L-3,4-Dihydroxybutan-2-one 4-phosphate <=> 6,7-Dimethyl-8-(D-ribityl)lumazine + 2 H2O + Orthophosphate (R04457, EC 2.5.1.78). Catalysed by 6,7-dimethyl-8-ribityllumazine synthase: RAK1035_0114.
(7) 6,7-Dimethyl-8-(D-ribityl)lumazine => Riboflavin. 2 6,7-Dimethyl-8-(D-ribityl)lumazine <=> Riboflavin + 5-Amino-6-(1-D-ribitylamino)uracil (R00066, EC 2.5.1.9). Catalysed by riboflavin synthase: RAK1035_0153, RAK1035_2018.
(8) Riboflavin => FMN. ATP + Riboflavin <=> ADP + FMN (R00549, EC 2.7.1.26). Catalysed by riboflavin kinase / FMN adenylyltransferase: RAK1035_0442.
(9) FMN => FAD. ATP + FMN <=> Diphosphate + FAD (R00161, EC 2.7.7.2). Catalysed by riboflavin kinase / FMN adenylyltransferase: RAK1035_0442.

Further reactions:
  Reduced FMN => Dimethylbenzimidazole. Reduced FMN + Oxygen <=> Dimethylbenzimidazole + D-Erythrose 4-phosphate + H2O (R09083, EC 1.13.11.79). Catalysed by 5,6-dimethylbenzimidazole synthase: RAK1035_0860.
  Dimethylallyl diphosphate => Dimethylallyl phosphate. Dimethylallyl diphosphate + H2O <=> Dimethylallyl phosphate + Orthophosphate (R12896, EC 3.6.1.-). Catalysed by ADP-ribose diphosphatase: RAK1035_2926.

This pathway is Riboflavin metabolism - Roseovarius sp. AK1035.
KEGG pathway rok00740
Class: Metabolism > Metabolism of cofactors and vitamins
